Organism: Silicimonas algicola. Proteins placed by automatic annotation (unreviewed entries).

Member: thymidylate synthase (FAD) (EC 2.1.1.148). Genes: thyX (C8D95_101358, A0A316GCE5)
  dUMP + (6R)-5,10-methylene-5,6,7,8-tetrahydrofolate + NADPH + H(+) = dTMP + (6S)-5,6,7,8-tetrahydrofolate + NADP(+) [RHEA:29043]

Pathway: dTTP biosynthesis (pyrimidine metabolism) in Silicimonas algicola.
